Aeromonas_bestiarum_S25_bc25__testmultiplegenomes_RAST_fbamodel_SEED_model (TheMEMOLab/SalmonMicrobialGenomeAtlas_SMGA): Fatty acid biosynthesis
Organism: Aeromonas bestiarum
35 reactions and 25 genes.
The model file names no subsystems; reactions are grouped by the subsystem or pathway that their identifiers have in BiGG, VMH, KEGG or MetaCyc, so a group may be only a fragment of its pathway.

reaction | equation | compartment | EC | gene rule | PMID
(3R)-3-Hydroxybutanoyl-[acyl-carrier-protein] hydro-lyase | (R)-3-Hydroxyoctanoyl-[acyl-carrier protein] <=> H2O + (2E)-Octenoyl-[acp] | cytosol_0 | 2.3.1.85, 2.3.1.86, 4.2.1.58 | Aeromonas_bestiarum_S25_bc25__testmultiplegenomes.RAST.CDS.3643 or Aeromonas_bestiarum_S25_bc25__testmultiplegenomes.RAST.CDS.2534 | -
Octanoyl acyl carrier protein malonyl CoA C acyltransferasedecarboxylating oxoacyl and enoyl reducing | NADH + H+ + (2E)-Octenoyl-[acp] => NAD + Octanoyl-ACP | cytosol_0 | 1.3.1.9, 2.3.1.86 | Aeromonas_bestiarum_S25_bc25__testmultiplegenomes.RAST.CDS.71 or Aeromonas_bestiarum_S25_bc25__testmultiplegenomes.RAST.CDS.2914 | -
Octanoyl acyl carrier protein malonyl acyl carrier protein C acyltransferase decarboxylating | Octanoyl-ACP + Malonyl-acyl-carrierprotein- => CO2 + 3-oxodecanoyl-acp + ACP | cytosol_0 | 2.3.1.179, 2.3.1.180, 2.3.1.41 | Aeromonas_bestiarum_S25_bc25__testmultiplegenomes.RAST.CDS.2200 or Aeromonas_bestiarum_S25_bc25__testmultiplegenomes.RAST.CDS.2502 or Aeromonas_bestiarum_S25_bc25__testmultiplegenomes.RAST.CDS.3927 or Aeromonas_bestiarum_S25_bc25__testmultiplegenomes.RAST.CDS.3940 | -
(3R)-3-Hydroxydecanoyl-[acyl-carrier-protein]:NADP+ oxidoreductase | NADP + (R)-3-Hydroxydecanoyl-[acyl-carrier protein] <=> NADPH + H+ + 3-oxodecanoyl-acp | cytosol_0 | 1.1.1.100, 2.3.1.85, 2.3.1.86 | Aeromonas_bestiarum_S25_bc25__testmultiplegenomes.RAST.CDS.3925 or Aeromonas_bestiarum_S25_bc25__testmultiplegenomes.RAST.CDS.2500 | -
Acyl carrier protein acetyltransferase | CoA + H+ + hexadecanoyl-acp <=> Palmitoyl-CoA + ACP | cytosol_0 | - | Aeromonas_bestiarum_S25_bc25__testmultiplegenomes.RAST.CDS.2499 | -
Malonyl CoA acyl carrier protein S malonyltransferase | H+ + Malonyl-CoA + ACP <=> CoA + Malonyl-acyl-carrierprotein- | cytosol_0 | 2.3.1.39, 2.3.1.85, 2.3.1.86 | (Aeromonas_bestiarum_S25_bc25__testmultiplegenomes.RAST.CDS.3938 or Aeromonas_bestiarum_S25_bc25__testmultiplegenomes.RAST.CDS.3937 or Aeromonas_bestiarum_S25_bc25__testmultiplegenomes.RAST.CDS.2501) or Aeromonas_bestiarum_S25_bc25__testmultiplegenomes.RAST.CDS.2499 | -
butyryl acyl carrier protein malonyl acyl carrier protein C acyltransferase decarboxylating | Butyryl-ACP + Malonyl-acyl-carrierprotein- => CO2 + 3-Oxohexanoyl-[acp] + ACP | cytosol_0 | 2.3.1.179, 2.3.1.180, 2.3.1.41 | Aeromonas_bestiarum_S25_bc25__testmultiplegenomes.RAST.CDS.2200 or Aeromonas_bestiarum_S25_bc25__testmultiplegenomes.RAST.CDS.3924 or Aeromonas_bestiarum_S25_bc25__testmultiplegenomes.RAST.CDS.2502 or Aeromonas_bestiarum_S25_bc25__testmultiplegenomes.RAST.CDS.3927 or Aeromonas_bestiarum_S25_bc25__testmultiplegenomes.RAST.CDS.3940 | -
(3R)-3-Hydroxyhexanoyl-[acyl-carrier-protein]:NADP+ oxidoreductase | NADP + D-3-Hydroxyhexanoyl-[acp] <=> NADPH + 3-Oxohexanoyl-[acp] | cytosol_0 | 1.1.1.100, 2.3.1.85, 2.3.1.86 | Aeromonas_bestiarum_S25_bc25__testmultiplegenomes.RAST.CDS.3925 or Aeromonas_bestiarum_S25_bc25__testmultiplegenomes.RAST.CDS.2500 | -
acetyl-CoA:[acyl-carrier-protein] S-acetyltransferase | Acetyl-CoA + ACP <=> CoA + Acetyl-ACP | cytosol_0 | 2.3.1.179, 2.3.1.180, 2.3.1.38 | Aeromonas_bestiarum_S25_bc25__testmultiplegenomes.RAST.CDS.2501 or Aeromonas_bestiarum_S25_bc25__testmultiplegenomes.RAST.CDS.3937 or Aeromonas_bestiarum_S25_bc25__testmultiplegenomes.RAST.CDS.3938 | -
Acyl acyl carrier protein malonyl acyl carrier protein C acyltransferase decarboxylating | Malonyl-acyl-carrierprotein- + Acetyl-ACP => CO2 + Acetoacetyl-ACP + ACP | cytosol_0 | 2.3.1.179, 2.3.1.180, 2.3.1.41 | Aeromonas_bestiarum_S25_bc25__testmultiplegenomes.RAST.CDS.2200 or Aeromonas_bestiarum_S25_bc25__testmultiplegenomes.RAST.CDS.3924 or Aeromonas_bestiarum_S25_bc25__testmultiplegenomes.RAST.CDS.2502 or Aeromonas_bestiarum_S25_bc25__testmultiplegenomes.RAST.CDS.3927 or Aeromonas_bestiarum_S25_bc25__testmultiplegenomes.RAST.CDS.3940 | -
(3R)-3-Hydroxybutanoyl-[acyl-carrier protein]:NADP+ oxidoreductase | NADP + (R)-3-Hydroxybutanoyl-[acyl-carrier protein] <=> NADPH + Acetoacetyl-ACP | cytosol_0 | 1.1.1.100, 2.3.1.85, 2.3.1.86 | Aeromonas_bestiarum_S25_bc25__testmultiplegenomes.RAST.CDS.3925 or Aeromonas_bestiarum_S25_bc25__testmultiplegenomes.RAST.CDS.2500 | -
hexanoyl acyl carrier protein malonyl acyl carrier protein C acyltransferase decarboxylating | H+ + Hexanoyl-ACP + Malonyl-acyl-carrierprotein- => CO2 + 3-oxooctanoyl-acp + ACP | cytosol_0 | 2.3.1.179, 2.3.1.180, 2.3.1.41 | Aeromonas_bestiarum_S25_bc25__testmultiplegenomes.RAST.CDS.2200 or Aeromonas_bestiarum_S25_bc25__testmultiplegenomes.RAST.CDS.3924 or Aeromonas_bestiarum_S25_bc25__testmultiplegenomes.RAST.CDS.2502 or Aeromonas_bestiarum_S25_bc25__testmultiplegenomes.RAST.CDS.3927 or Aeromonas_bestiarum_S25_bc25__testmultiplegenomes.RAST.CDS.3940 | -
(3R)-3-Hydroxyoctanoyl-[acyl-carrier-protein]:NADP+ oxidoreductase | NADP + (R)-3-Hydroxyoctanoyl-[acyl-carrier protein] <=> NADPH + H+ + 3-oxooctanoyl-acp | cytosol_0 | 1.1.1.100, 2.3.1.85, 2.3.1.86 | Aeromonas_bestiarum_S25_bc25__testmultiplegenomes.RAST.CDS.3925 or Aeromonas_bestiarum_S25_bc25__testmultiplegenomes.RAST.CDS.2500 | -
FabH | Acetyl-CoA + Malonyl-acyl-carrierprotein- => CoA + CO2 + Acetoacetyl-ACP | cytosol_0 | 2.3.1.180 | Aeromonas_bestiarum_S25_bc25__testmultiplegenomes.RAST.CDS.2498 or Aeromonas_bestiarum_S25_bc25__testmultiplegenomes.RAST.CDS.3825 | -
Decanoyl acyl carrier protein malonyl acyl carrier protein C acyltransferase decarboxylating | Decanoyl-ACP + Malonyl-acyl-carrierprotein- => CO2 + 3-oxododecanoyl-acp + ACP | cytosol_0 | 2.3.1.179, 2.3.1.180, 2.3.1.41 | Aeromonas_bestiarum_S25_bc25__testmultiplegenomes.RAST.CDS.2200 or Aeromonas_bestiarum_S25_bc25__testmultiplegenomes.RAST.CDS.2502 or Aeromonas_bestiarum_S25_bc25__testmultiplegenomes.RAST.CDS.3927 or Aeromonas_bestiarum_S25_bc25__testmultiplegenomes.RAST.CDS.3940 | -
(3R)-3-Hydroxydodecanoyl-[acyl-carrier-protein]:NADP+ oxidoreductase | NADP + D-3-Hydroxydodecanoyl-[acp] <=> NADPH + 3-oxododecanoyl-acp | cytosol_0 | 1.1.1.100, 2.3.1.85, 2.3.1.86 | Aeromonas_bestiarum_S25_bc25__testmultiplegenomes.RAST.CDS.2500 | -
dodecanoyl acyl carrier protein malonyl acyl carrier protein C acyltransferase decarboxylating | Dodecanoyl-ACP + Malonyl-acyl-carrierprotein- => CO2 + 3-oxotetradecanoyl-acp + ACP | cytosol_0 | 2.3.1.179, 2.3.1.180, 2.3.1.41 | Aeromonas_bestiarum_S25_bc25__testmultiplegenomes.RAST.CDS.2200 or Aeromonas_bestiarum_S25_bc25__testmultiplegenomes.RAST.CDS.2502 or Aeromonas_bestiarum_S25_bc25__testmultiplegenomes.RAST.CDS.3927 or Aeromonas_bestiarum_S25_bc25__testmultiplegenomes.RAST.CDS.3940 | -
3R 3 Hydroxytetradecanoyl acyl carrier protein NADP plus oxidoreductase | NADP + HMA <=> NADPH + 3-oxotetradecanoyl-acp | cytosol_0 | 1.1.1.100, 2.3.1.85, 2.3.1.86 | Aeromonas_bestiarum_S25_bc25__testmultiplegenomes.RAST.CDS.2500 | -
Tetradecanoyl acyl carrier protein malonyl acyl carrier protein C acyltransferase decarboxylating | Myristoyl-ACP + Malonyl-acyl-carrierprotein- => CO2 + 3-oxohexadecanoyl-acp + ACP | cytosol_0 | 2.3.1.179, 2.3.1.180, 2.3.1.41 | Aeromonas_bestiarum_S25_bc25__testmultiplegenomes.RAST.CDS.2200 or Aeromonas_bestiarum_S25_bc25__testmultiplegenomes.RAST.CDS.3924 or Aeromonas_bestiarum_S25_bc25__testmultiplegenomes.RAST.CDS.2502 or Aeromonas_bestiarum_S25_bc25__testmultiplegenomes.RAST.CDS.3927 or Aeromonas_bestiarum_S25_bc25__testmultiplegenomes.RAST.CDS.3940 | -
(3R)-3-Hydroxypalmitoyl-[acyl-carrier-protein]:NADP+ oxidoreductase | NADP + R-3-hydroxypalmitoyl-acyl-carrierprotein- <=> NADPH + 3-oxohexadecanoyl-acp | cytosol_0 | 1.1.1.100, 2.3.1.85, 2.3.1.86 | Aeromonas_bestiarum_S25_bc25__testmultiplegenomes.RAST.CDS.3925 or Aeromonas_bestiarum_S25_bc25__testmultiplegenomes.RAST.CDS.2500 | -
(3R)-3-Hydroxybutanoyl-[acyl-carrier-protein] hydro-lyase | (R)-3-Hydroxybutanoyl-[acyl-carrier protein] <=> H2O + But-2-enoyl-[acyl-carrier protein] | cytosol_0 | 4.2.1.58 | Aeromonas_bestiarum_S25_bc25__testmultiplegenomes.RAST.CDS.3643 or Aeromonas_bestiarum_S25_bc25__testmultiplegenomes.RAST.CDS.2534 | -
Butyryl acyl carrier protein malonyl CoA C acyltransferasedecarboxylating oxoacyl and enoyl reducing | NADH + 2 H+ + But-2-enoyl-[acyl-carrier protein] => NAD + Butyryl-ACP | cytosol_0 | 1.3.1.9, 2.3.1.86 | Aeromonas_bestiarum_S25_bc25__testmultiplegenomes.RAST.CDS.71 or Aeromonas_bestiarum_S25_bc25__testmultiplegenomes.RAST.CDS.2914 | -
(3R)-3-Hydroxypalmitoyl-[acyl-carrier-protein] hydro-lyase | HMA <=> H2O + (2E)-Tetradecenoyl-[acp] | cytosol_0 | 2.3.1.85, 2.3.1.86, 4.2.1.59 | Aeromonas_bestiarum_S25_bc25__testmultiplegenomes.RAST.CDS.2534 | -
Tetradecanoyl acyl carrier protein malonyl CoA C acyltransferasedecarboxylating oxoacyl and enoyl reducing | NADH + 2 H+ + (2E)-Tetradecenoyl-[acp] => NAD + Myristoyl-ACP | cytosol_0 | 1.3.1.9, 2.3.1.86 | Aeromonas_bestiarum_S25_bc25__testmultiplegenomes.RAST.CDS.71 or Aeromonas_bestiarum_S25_bc25__testmultiplegenomes.RAST.CDS.2914 | -
(3R)-3-Hydroxybutanoyl-[acyl-carrier-protein] hydro-lyase | D-3-Hydroxyhexanoyl-[acp] <=> H2O + (2E)-Hexenoyl-[acp] | cytosol_0 | 2.3.1.85, 2.3.1.86, 4.2.1.58 | Aeromonas_bestiarum_S25_bc25__testmultiplegenomes.RAST.CDS.3643 or Aeromonas_bestiarum_S25_bc25__testmultiplegenomes.RAST.CDS.2534 | -
Hexanoyl acyl carrier protein malonyl CoA C acyltransferasedecarboxylating oxoacyl and enoyl reducing | NADH + H+ + (2E)-Hexenoyl-[acp] => NAD + Hexanoyl-ACP | cytosol_0 | 1.3.1.9, 2.3.1.86 | Aeromonas_bestiarum_S25_bc25__testmultiplegenomes.RAST.CDS.2914 or Aeromonas_bestiarum_S25_bc25__testmultiplegenomes.RAST.CDS.71 | -
Palmitate:CoA ligase (AMP-forming) | ATP + CoA + Palmitate => PPi + AMP + H+ + Palmitoyl-CoA | cytosol_0 | 6.2.1.3 | Aeromonas_bestiarum_S25_bc25__testmultiplegenomes.RAST.CDS.872 or Aeromonas_bestiarum_S25_bc25__testmultiplegenomes.RAST.CDS.2383 or Aeromonas_bestiarum_S25_bc25__testmultiplegenomes.RAST.CDS.2291 or Aeromonas_bestiarum_S25_bc25__testmultiplegenomes.RAST.CDS.1094 or Aeromonas_bestiarum_S25_bc25__testmultiplegenomes.RAST.CDS.2382 or Aeromonas_bestiarum_S25_bc25__testmultiplegenomes.RAST.CDS.1259 | -
(3R)-3-Hydroxybutanoyl-[acyl-carrier-protein] hydro-lyase | D-3-Hydroxydodecanoyl-[acp] <=> H2O + (2E)-Dodecenoyl-[acp] | cytosol_0 | 2.3.1.85, 2.3.1.86, 4.2.1.58 | Aeromonas_bestiarum_S25_bc25__testmultiplegenomes.RAST.CDS.3643 or Aeromonas_bestiarum_S25_bc25__testmultiplegenomes.RAST.CDS.2534 | -
Dodecanoyl acyl carrier protein malonyl CoA C acyltransferasedecarboxylating oxoacyl and enoyl reducing | NADH + 2 H+ + (2E)-Dodecenoyl-[acp] => NAD + Dodecanoyl-ACP | cytosol_0 | 1.3.1.9, 2.3.1.86 | Aeromonas_bestiarum_S25_bc25__testmultiplegenomes.RAST.CDS.71 or Aeromonas_bestiarum_S25_bc25__testmultiplegenomes.RAST.CDS.2914 | -
Acetyl-CoA:carbon-dioxide ligase (ADP-forming) | ATP + Acetyl-CoA + H2CO3 => ADP + Phosphate + H+ + Malonyl-CoA | cytosol_0 | 6.4.1.2 | Aeromonas_bestiarum_S25_bc25__testmultiplegenomes.RAST.CDS.3638 or Aeromonas_bestiarum_S25_bc25__testmultiplegenomes.RAST.CDS.3019 | -
(3R)-3-Hydroxypalmitoyl-[acyl-carrier-protein] hydro-lyase | R-3-hydroxypalmitoyl-acyl-carrierprotein- <=> H2O + (2E)-Hexadecenoyl-[acp] | cytosol_0 | 2.3.1.85, 2.3.1.86, 4.2.1.61 | Aeromonas_bestiarum_S25_bc25__testmultiplegenomes.RAST.CDS.3643 or Aeromonas_bestiarum_S25_bc25__testmultiplegenomes.RAST.CDS.2534 | -
Hexadecanoyl acyl carrier protein malonyl CoA C acyltransferasedecarboxylating oxoacyl and enoyl reducing | NADH + H+ + (2E)-Hexadecenoyl-[acp] => NAD + hexadecanoyl-acp | cytosol_0 | 1.3.1.9, 2.3.1.86 | Aeromonas_bestiarum_S25_bc25__testmultiplegenomes.RAST.CDS.2914 or Aeromonas_bestiarum_S25_bc25__testmultiplegenomes.RAST.CDS.71 | -
(3R)-3-Hydroxybutanoyl-[acyl-carrier-protein] hydro-lyase | (R)-3-Hydroxydecanoyl-[acyl-carrier protein] <=> H2O + H+ + (2E)-Decenoyl-[acp] | cytosol_0 | 2.3.1.85, 2.3.1.86, 4.2.1.58 | Aeromonas_bestiarum_S25_bc25__testmultiplegenomes.RAST.CDS.2534 | -
Decanoyl acyl carrier protein malonyl CoA C acyltransferasedecarboxylating oxoacyl and enoyl reducing | NADH + 2 H+ + (2E)-Decenoyl-[acp] => NAD + Decanoyl-ACP | cytosol_0 | 1.3.1.9, 2.3.1.86 | Aeromonas_bestiarum_S25_bc25__testmultiplegenomes.RAST.CDS.71 or Aeromonas_bestiarum_S25_bc25__testmultiplegenomes.RAST.CDS.2914 | -
decenoyl-[acyl-carrier-protein] delta2-trans-delta3-cis-isomerase | (2E)-Decenoyl-[acp] <=> cis-3-Decenoyl-[acyl-carrier protein] | cytosol_0 | 5.3.3.14 | Aeromonas_bestiarum_S25_bc25__testmultiplegenomes.RAST.CDS.2534 or Aeromonas_bestiarum_S25_bc25__testmultiplegenomes.RAST.CDS.2534 | -